Acetyl-CoA biosynthesis in Methylosinus trichosporium OB3b

Class: Metabolic intermediate biosynthesis. Proteins placed by automatic annotation (unreviewed entries).

Sub-pathway: acetyl-CoA from acetate
Step 1 of 2: acetate kinase (EC 2.7.2.1). Genes: ackA (CQW49_15765, A0A2D2D2G4)
  acetate + ATP = acetyl phosphate + ADP [RHEA:11352]
